GMP biosynthesis in Shewanella insulae

Class: Purine metabolism. Proteins placed by automatic annotation (unreviewed entries).

Sub-pathway: GMP from XMP (L-Gln route)
Step 1 of 1: GMP synthase (glutamine-hydrolyzing) (EC 6.3.5.2). Genes: guaA (GNT65_19145, A0A6L7I2H4)
  XMP + L-glutamine + ATP + H2O = GMP + L-glutamate + AMP + diphosphate + 2 H(+) [RHEA:11680]
